L-tryptophan biosynthesis in Ignavibacterium album JCM 16511

Class: Amino-acid biosynthesis. Proteins placed by automatic annotation (unreviewed entries).

Sub-pathway: L-tryptophan from chorismate
Step 1 of 5: anthranilate synthase (EC 4.1.3.27). Genes: trpE (IALB_2388, I0AM84)
  chorismate + L-glutamine = anthranilate + pyruvate + L-glutamate + H(+) [RHEA:21732]
Step 2 of 5: anthranilate phosphoribosyltransferase (EC 2.4.2.18). Genes: trpD (IALB_2390, I0AM86)
  N-(5-phospho-beta-D-ribosyl)anthranilate + diphosphate = 5-phospho-alpha-D-ribose 1-diphosphate + anthranilate [RHEA:11768]
Step 3 of 5: phosphoribosylanthranilate isomerase (EC 5.3.1.24). Genes: trpF (IALB_2392, I0AM88)
  N-(5-phospho-beta-D-ribosyl)anthranilate = 1-(2-carboxyphenylamino)-1-deoxy-D-ribulose 5-phosphate [RHEA:21540]
Step 4 of 5: indole-3-glycerol-phosphate synthase (EC 4.1.1.48). Genes: trpC (IALB_2391, I0AM87)
  1-(2-carboxyphenylamino)-1-deoxy-D-ribulose 5-phosphate + H(+) = (1S,2R)-1-C-(indol-3-yl)glycerol 3-phosphate + CO2 + H2O [RHEA:23476]
Step 5 of 5: tryptophan synthase (EC 4.2.1.20). Genes: trpB (IALB_2394, I0AM90), trpA (IALB_2395, I0AM91)
  (1S,2R)-1-C-(indol-3-yl)glycerol 3-phosphate + L-serine = D-glyceraldehyde 3-phosphate + L-tryptophan + H2O [RHEA:10532]
